Molybdopterin biosynthesis in Vibrio superstes NBRC 103154

Class: Cofactor biosynthesis. Proteins placed by automatic annotation (unreviewed entries).

Member: molybdopterin synthase (EC 2.8.1.12). Genes: moaE (VSU01S_21130, A0A511QR97)
  2 [molybdopterin-synthase sulfur-carrier protein]-C-terminal-Gly-aminoethanethioate + cyclic pyranopterin phosphate + H2O = molybdopterin + 2 [molybdopterin-synthase sulfur-carrier protein]-C-terminal Gly-Gly + 2 H(+) [RHEA:26333]
Member: molybdopterin molybdotransferase (EC 2.10.1.1). Genes: VSU01S_01790 (A0A511QKT2), VSU01S_19000 (A0A511QQN3)
  adenylyl-molybdopterin + molybdate = Mo-molybdopterin + AMP + H(+) [RHEA:35047]
Member: GTP 3',8-cyclase (EC 4.1.99.22). Genes: moaA (VSU01S_21090, A0A511QR89)
  GTP + AH2 + S-adenosyl-L-methionine = (8S)-3',8-cyclo-7,8-dihydroguanosine 5'-triphosphate + 5'-deoxyadenosine + L-methionine + A + H(+) [RHEA:49576]
Member: cyclic pyranopterin monophosphate synthase (EC 4.6.1.17). Genes: moaC (VSU01S_21110, A0A511QSM4)
  (8S)-3',8-cyclo-7,8-dihydroguanosine 5'-triphosphate = cyclic pyranopterin phosphate + diphosphate [RHEA:49580]
Other members. Genes: VSU01S_21100 (A0A511QR85), moaD (VSU01S_21120, A0A511QS23)
